Mitochondrial fatty acid beta-oxidation in Aptenodytes forsteri

Class: Lipid metabolism. Proteins placed by automatic annotation (unreviewed entries).

Member: long-chain-acyl-CoA dehydrogenase (EC 1.3.8.8). Genes: AS27_09338 (A0A087R5I9)
  hexanoyl-CoA + oxidized [electron-transfer flavoprotein] + H(+) = (2E)-hexenoyl-CoA + reduced [electron-transfer flavoprotein] [RHEA:43464]
  oxidized [electron-transfer flavoprotein] + hexadecanoyl-CoA + H(+) = (2E)-hexadecenoyl-CoA + reduced [electron-transfer flavoprotein] [RHEA:43448]
  tetradecanoyl-CoA + oxidized [electron-transfer flavoprotein] + H(+) = (2E)-tetradecenoyl-CoA + reduced [electron-transfer flavoprotein] [RHEA:47316]
  dodecanoyl-CoA + oxidized [electron-transfer flavoprotein] + H(+) = (2E)-dodecenoyl-CoA + reduced [electron-transfer flavoprotein] [RHEA:47296]
  decanoyl-CoA + oxidized [electron-transfer flavoprotein] + H(+) = (2E)-decenoyl-CoA + reduced [electron-transfer flavoprotein] [RHEA:48176]
  octanoyl-CoA + oxidized [electron-transfer flavoprotein] + H(+) = (2E)-octenoyl-CoA + reduced [electron-transfer flavoprotein] [RHEA:48180]
  octadecanoyl-CoA + oxidized [electron-transfer flavoprotein] + H(+) = (2E)-octadecenoyl-CoA + reduced [electron-transfer flavoprotein] [RHEA:47240]
  eicosanoyl-CoA + oxidized [electron-transfer flavoprotein] + H(+) = (2E)-eicosenoyl-CoA + reduced [electron-transfer flavoprotein] [RHEA:47236]
  oxidized [electron-transfer flavoprotein] + (9Z)-octadecenoyl-CoA + H(+) = (2E,9Z)-octadecadienoyl-CoA + reduced [electron-transfer flavoprotein] [RHEA:47300]
  a long-chain 2,3-saturated fatty acyl-CoA + oxidized [electron-transfer flavoprotein] + H(+) = a long-chain (2E)-enoyl-CoA + reduced [electron-transfer flavoprotein] [RHEA:17721]
  docosanoyl-CoA + oxidized [electron-transfer flavoprotein] + H(+) = (2E)-docosenoyl-CoA + reduced [electron-transfer flavoprotein] [RHEA:47228]
  (5Z)-tetradecenoyl-CoA + oxidized [electron-transfer flavoprotein] + H(+) = (2E,5Z)-tetradecadienoyl-CoA + reduced [electron-transfer flavoprotein] [RHEA:47448]
  tetracosanoyl-CoA + oxidized [electron-transfer flavoprotein] + H(+) = (2E)-tetracosenoyl-CoA + reduced [electron-transfer flavoprotein] [RHEA:47232]
Member: medium-chain acyl-CoA dehydrogenase (EC 1.3.8.7). Genes: AS27_09969 (A0A087RAW0)
  hexanoyl-CoA + oxidized [electron-transfer flavoprotein] + H(+) = (2E)-hexenoyl-CoA + reduced [electron-transfer flavoprotein] [RHEA:43464]
  tetradecanoyl-CoA + oxidized [electron-transfer flavoprotein] + H(+) = (2E)-tetradecenoyl-CoA + reduced [electron-transfer flavoprotein] [RHEA:47316]
  oxidized [electron-transfer flavoprotein] + hexadecanoyl-CoA + H(+) = (2E)-hexadecenoyl-CoA + reduced [electron-transfer flavoprotein] [RHEA:43448]
  dodecanoyl-CoA + oxidized [electron-transfer flavoprotein] + H(+) = (2E)-dodecenoyl-CoA + reduced [electron-transfer flavoprotein] [RHEA:47296]
  a medium-chain 2,3-saturated fatty acyl-CoA + oxidized [electron-transfer flavoprotein] + H(+) = a medium-chain (2E)-enoyl-CoA + reduced [electron-transfer flavoprotein] [RHEA:14477]
  pentanoyl-CoA + oxidized [electron-transfer flavoprotein] + H(+) = (2E)-pentenoyl-CoA + reduced [electron-transfer flavoprotein] [RHEA:43456]
  decanoyl-CoA + oxidized [electron-transfer flavoprotein] + H(+) = (2E)-decenoyl-CoA + reduced [electron-transfer flavoprotein] [RHEA:48176]
  octanoyl-CoA + oxidized [electron-transfer flavoprotein] + H(+) = (2E)-octenoyl-CoA + reduced [electron-transfer flavoprotein] [RHEA:48180]
